A KEGG organism pathway
Organism: Pectobacterium parmentieri RNS 08-42-1A (Prokaryotes > Bacteria > Enterobacteria > Pectobacterium)
Projected from a reference pathway through KEGG orthologs, so not all of it need apply to this organism.

Reaction sequence 1 (genes listed for only part of it):
1. Pyruvate => (R)-2-Methylmalate. Reaction R07399. No gene is listed for this step.
2. (R)-2-Methylmalate <=> 2-Methylmaleate. (R)-2-Methylmalate <=> 2-Methylmaleate + H2O (R03896, EC 4.2.1.35). Catalysed by 3-isopropylmalate/(R)-2-methylmalate dehydratase large subunit: A8F97_12405, A8F97_22520; 3-isopropylmalate/(R)-2-methylmalate dehydratase small subunit: A8F97_12400, A8F97_22515.
3. 2-Methylmaleate <=> D-erythro-3-Methylmalate. 2-Methylmaleate + H2O <=> D-erythro-3-Methylmalate (R03898, EC 4.2.1.35). Catalysed by 3-isopropylmalate/(R)-2-methylmalate dehydratase large subunit: A8F97_12405, A8F97_22520; 3-isopropylmalate/(R)-2-methylmalate dehydratase small subunit: A8F97_12400, A8F97_22515.
4. D-erythro-3-Methylmalate <=> 2-Oxobutanoate. 2-Oxobutanoate + CO2 + NADH + H+ <=> D-erythro-3-Methylmalate + NAD+ (R00994, EC 1.1.1.85). Catalysed by 3-isopropylmalate dehydrogenase: A8F97_22525.

Further reactions:
  Pyruvate => (S)-2-Acetolactate. (S)-2-Acetolactate + CO2 <=> 2 Pyruvate (R00226, EC 2.2.1.6). Catalysed by acetolactate synthase I/II/III large subunit: A8F97_20375, A8F97_14760, A8F97_22440, A8F97_22540; acetolactate synthase I/III small subunit: A8F97_22435, A8F97_22545; acetolactate synthase II small subunit: ilvM (A8F97_20380).
  (S)-2-Acetolactate => (R)-Acetoin. (S)-2-Acetolactate <=> (R)-Acetoin + CO2 (R02948, EC 4.1.1.5). Catalysed by acetolactate decarboxylase: A8F97_14765.
  Itaconate <=> Itaconyl-CoA. ATP + Itaconate + CoA <=> ADP + Orthophosphate + Itaconyl-CoA (R02404, EC 6.2.1.5). Catalysed by succinyl-CoA synthetase alpha subunit: A8F97_03195; succinyl-CoA synthetase beta subunit: A8F97_03190.

The pathway described above: C5-Branched dibasic acid metabolism - Pectobacterium parmentieri RNS 08-42-1A
KEGG pathway ppar00660
Class: Metabolism > Carbohydrate metabolism
